Cyanoamino acid metabolism - Providencia rettgeri
KEGG pathway prg00460
Organism: Providencia rettgeri (Prokaryotes > Bacteria > Enterobacteria > Providencia)
Projected from a reference pathway through KEGG orthologs, so not all of it need apply to this organism.
Class: Metabolism > Metabolism of other amino acids

[Reactions]
  alpha-Aminopropiononitrile => Alanine. alpha-Aminopropiononitrile + 2 H2O <=> Alanine + Ammonia (R03542, EC 3.5.5.1). Catalysed by nitrilase: nitA (RB151_005010).
  gamma-Amino-gamma-cyanobutanoate => Glutamate. gamma-Amino-gamma-cyanobutanoate + 2 H2O <=> Glutamate + Ammonia (R01887, EC 3.5.5.1). Catalysed by nitrilase: nitA.
  L-Aspartate => L-Asparagine. ATP + L-Aspartate + Ammonia <=> AMP + Diphosphate + L-Asparagine (R00483, EC 6.3.1.1). Catalysed by aspartate--ammonia ligase: asnA (RB151_000370).
  L-Asparagine => L-Aspartate. L-Asparagine + H2O <=> L-Aspartate + Ammonia (R00485, EC 3.5.1.1). Catalysed by L-asparaginase: ansB_1 (RB151_013010), ansA (RB151_023800), ansB_2 (RB151_032000).
  3-Cyano-L-alanine => gamma-Glutamyl-beta-cyanoalanine. 3-Cyano-L-alanine + L-Glutamate <=> gamma-Glutamyl-beta-cyanoalanine + H2O (R03970, EC 2.3.2.2). Catalysed by gamma-glutamyltranspeptidase / glutathione hydrolase: ggt (RB151_007080).
  3-Aminopropiononitrile => gamma-Glutamyl-beta-aminopropiononitrile. 3-Aminopropiononitrile + L-Glutamate <=> gamma-Glutamyl-beta-aminopropiononitrile + H2O (R03971, EC 2.3.2.2). Catalysed by gamma-glutamyltranspeptidase / glutathione hydrolase: ggt.
  Glycine <=> L-Serine. 5,10-Methylenetetrahydrofolate + Glycine + H2O <=> Tetrahydrofolate + L-Serine (R00945, EC 2.1.2.1). Catalysed by glycine hydroxymethyltransferase: glyA_2 (RB151_028150).
